Methane metabolism - Acinetobacter wanghuae
KEGG pathway awg00680
Organism: Acinetobacter wanghuae (Prokaryotes > Bacteria > other Gammaproteobacteria > Acinetobacter)
Derived from the reference map by orthology, which does not show that the pathway is active here.
Class: Metabolism > Energy metabolism

Methane is metabolized principally by methanotrophs and methanogens in the global carbon cycle. Methanotrophs consume methane as the only source of carbon, while methanogens produce methane as a metabolic byproduct. Methylotrophs, which are microorganisms that can obtain energy for growth by oxidizing one-carbon compounds, such as methanol and methane, are situated between methanotrophs and methanogens. Methanogens can obtain energy for growth by converting a limited number of substrates to methane under anaerobic conditions. Three types of methanogenic pathways are known: CO2 to methane, methanol to methane, and acetate to methane. Methanogens use 2-mercaptoethanesulfonate (CoM; coenzyme M) as the terminal methyl carrier in methanogenesis and have four enzymes for CoM biosynthesis. Coenzyme B-Coenzyme M heterodisulfide reductase (Hdr), requiring for the final reaction steps of methanogenic pathway, is divided into two types: cytoplasmic HdrABC in most methanogens and membrane-bound HdrED in Methanosarcina species. In methanotrophs and methyltrophs methane is oxidized to form formaldehyde, which is at the diverging point for further oxidation to CO2 for energy source and assimilation for biosynthesis. There are three pathways that convert formaldehyde to C2 or C3 compounds: serine pathway, ribulose monophosphate pathway, and xylulose monophosphate pathway. The first two pathways are found in prokaryotes and the third is found in yeast. As a special case of methylotrophs, various amines can be used as carbon sources in trimethylamine metabolism.

Serine biosynthesis, glycerate-3P => serine (module M00020, complete in this genome)
1) 3-Phospho-D-glycerate => 3-Phosphonooxypyruvate. 3-Phospho-D-glycerate + NAD+ <=> 3-Phosphonooxypyruvate + NADH + H+ (R01513, EC 1.1.1.95). Catalysed by D-3-phosphoglycerate dehydrogenase / 2-oxoglutarate reductase: serA (GFH30_11585).
2) 3-Phosphonooxypyruvate => O-Phospho-L-serine. O-Phospho-L-serine + 2-Oxoglutarate <=> 3-Phosphonooxypyruvate + L-Glutamate (R04173, EC 2.6.1.52). Catalysed by phosphoserine aminotransferase: serC (GFH30_09070).
3) O-Phospho-L-serine => L-Serine. O-Phospho-L-serine + H2O <=> L-Serine + Orthophosphate (R00582, EC 3.1.3.3). Catalysed by phosphoserine phosphatase: serB (GFH30_00330); phosphoserine / homoserine phosphotransferase: thrH (GFH30_03520).

Formaldehyde assimilation, serine pathway (module M00346, partly present)
1) Glycine => L-Serine. 5,10-Methylenetetrahydrofolate + Glycine + H2O <=> Tetrahydrofolate + L-Serine (R00945, EC 2.1.2.1). Catalysed by glycine hydroxymethyltransferase: GFH30_08445.
2) L-Serine => Hydroxypyruvate. Reaction R00588. No gene is listed for this step.
3) Hydroxypyruvate => D-Glycerate. D-Glycerate + NAD+ <=> Hydroxypyruvate + NADH + H+ (R01388, EC 1.1.1.29). Catalysed by glycerate dehydrogenase: GFH30_01610.
4) D-Glycerate => 2-Phospho-D-glycerate. Reaction R08572. No gene is listed for this step.
5) 2-Phospho-D-glycerate <=> Phosphoenolpyruvate. 2-Phospho-D-glycerate <=> Phosphoenolpyruvate + H2O (R00658, EC 4.2.1.11). Catalysed by enolase 1/2/3: GFH30_07165.
6) Phosphoenolpyruvate => Oxaloacetate. Orthophosphate + Oxaloacetate <=> H2O + Phosphoenolpyruvate + CO2 (R00345, EC 4.1.1.31). Catalysed by phosphoenolpyruvate carboxylase: GFH30_13040.
7) Oxaloacetate => (S)-Malate. (S)-Malate + NAD+ <=> Oxaloacetate + NADH + H+ (R00342, EC 1.1.1.37). Catalysed by malate dehydrogenase: GFH30_11020.
8) (S)-Malate => L-Malyl-CoA. Reaction R01256. No gene is listed for this step.
9) L-Malyl-CoA => Glyoxylate. Reaction R00473. No gene is listed for this step.
10) Glyoxylate => Glycine. Reaction R00588. No gene is listed for this step.

Formaldehyde assimilation, xylulose monophosphate pathway (module M00344, partly present)
1) Formaldehyde => Glycerone. Reaction R01440. No gene is listed for this step.
2) Glycerone => Glycerone phosphate. ATP + Glycerone <=> ADP + Glycerone phosphate (R01011, EC 2.7.1.29). Catalysed by triose/dihydroxyacetone kinase / FAD-AMP lyase (cyclizing): dhaK (GFH30_03655).
3) Glycerone phosphate <=> D-Fructose 1,6-bisphosphate. D-Fructose 1,6-bisphosphate <=> Glycerone phosphate + D-Glyceraldehyde 3-phosphate (R01068, EC 4.1.2.13). Catalysed by fructose-bisphosphate aldolase, class II: GFH30_05905.
4) D-Fructose 1,6-bisphosphate => D-Fructose 6-phosphate. D-Fructose 1,6-bisphosphate + H2O <=> D-Fructose 6-phosphate + Orthophosphate (R00762, EC 3.1.3.11). Catalysed by fructose-1,6-bisphosphatase I: GFH30_08965.

Further reactions
Acetate <=> Acetyl phosphate. ATP + Acetate <=> ADP + Acetyl phosphate (R00315, EC 2.7.2.1). Catalysed by acetate kinase: GFH30_02140.
Acetyl phosphate <=> Acetyl-CoA. Acetyl-CoA + Orthophosphate <=> CoA + Acetyl phosphate (R00230, EC 2.3.1.8). Catalysed by phosphate acetyltransferase: GFH30_02135.
Acetate <=> Acetyl-CoA. ATP + Acetate + CoA <=> AMP + Diphosphate + Acetyl-CoA (R00235, EC 6.2.1.1). Catalysed by acetyl-CoA synthetase: acs (GFH30_00725).
(2R)-3-Sulfolactate => 3-Sulfopyruvate. (2R)-3-Sulfolactate + NAD+ <=> 3-Sulfopyruvate + NADH + H+ (R07136, EC 1.1.1.37). Catalysed by malate dehydrogenase: GFH30_11020.
L-Serine => 5,10-Methylenetetrahydromethanopterin. L-Serine + 5,6,7,8-Tetrahydromethanopterin <=> 5,10-Methylenetetrahydromethanopterin + Glycine + H2O (R09099, EC 2.1.2.1). Catalysed by glycine hydroxymethyltransferase: GFH30_08445.
Pyruvate => Phosphoenolpyruvate. ATP + Pyruvate + H2O <=> AMP + Phosphoenolpyruvate + Orthophosphate (R00199, EC 2.7.9.2). Catalysed by pyruvate, water dikinase: ppsA (GFH30_07375).
S-(Hydroxymethyl)glutathione => S-Formylglutathione. S-(Hydroxymethyl)glutathione + NAD+ <=> S-Formylglutathione + NADH + H+ (R06983, EC 1.1.1.284). Catalysed by S-(hydroxymethyl)glutathione dehydrogenase / alcohol dehydrogenase: GFH30_06790.
S-Formylglutathione => Formate. S-Formylglutathione + H2O <=> Formate + Glutathione (R00527, EC 3.1.2.12). Catalysed by S-formylglutathione hydrolase: fghA (GFH30_02830).
Methylamine => N-Methyl-L-glutamate. Methylamine + L-Glutamate <=> Ammonia + N-Methyl-L-glutamate (R01586, EC 2.1.1.21). Catalysed by methylamine---glutamate N-methyltransferase subunit C: GFH30_02530.

Modules complete in this genome
Serine biosynthesis, glycerate-3P => serine (M00020)
